A KEGG organism pathway
Organism: Quillaja saponaria (soapbark tree) (Eukaryotes > Plants > Eudicots > Quillaja family)
Derived from the reference map by orthology, which does not show that the pathway is active here.

Reaction sequence 1
Step 1: Pyruvate => (S)-2-Acetolactate. (S)-2-Acetolactate + CO2 <=> 2 Pyruvate (R00226, EC 2.2.1.6). Catalysed by acetolactate synthase I/II/III large subunit: O6P43_011826, O6P43_030719, O6P43_022539; acetolactate synthase I/III small subunit: O6P43_000010.
Step 2: (S)-2-Acetolactate <=> 3-Hydroxy-3-methyl-2-oxobutanoic acid (R05071, EC 1.1.1.86). Catalysed by ketol-acid reductoisomerase: O6P43_000814, O6P43_028902.
Step 3: 3-Hydroxy-3-methyl-2-oxobutanoic acid <=> (R)-2,3-Dihydroxy-3-methylbutanoate. (R)-2,3-Dihydroxy-3-methylbutanoate + NADP+ <=> 3-Hydroxy-3-methyl-2-oxobutanoic acid + NADPH + H+ (R04440, EC 1.1.1.86). Catalysed by ketol-acid reductoisomerase: O6P43_000814, O6P43_028902.
  Alternative to steps 2-3: (S)-2-Acetolactate => (R)-2,3-Dihydroxy-3-methylbutanoate. (R)-2,3-Dihydroxy-3-methylbutanoate + NADP+ <=> (S)-2-Acetolactate + NADPH + H+ (R04439, EC 1.1.1.86). Catalysed by ketol-acid reductoisomerase: O6P43_000814, O6P43_028902.
Step 4: (R)-2,3-Dihydroxy-3-methylbutanoate => 3-Methyl-2-oxobutanoic acid. (R)-2,3-Dihydroxy-3-methylbutanoate <=> 3-Methyl-2-oxobutanoic acid + H2O (R04441, EC 4.2.1.9). Catalysed by dihydroxy-acid dehydratase: O6P43_020255.
Step 5: 3-Methyl-2-oxobutanoic acid => L-Valine. L-Valine + 2-Oxoglutarate <=> 3-Methyl-2-oxobutanoic acid + L-Glutamate (R01214, EC 2.6.1.42). Catalysed by branched-chain amino acid aminotransferase: O6P43_033946, O6P43_024506, O6P43_019059, O6P43_019060, O6P43_012485, O6P43_031714.
Step 6: New starting compound: 2-Oxobutanoate => (S)-2-Aceto-2-hydroxybutanoate. Pyruvate + 2-Oxobutanoate <=> (S)-2-Aceto-2-hydroxybutanoate + CO2 (R08648, EC 2.2.1.6). Catalysed by acetolactate synthase I/II/III large subunit: O6P43_011826, O6P43_030719, O6P43_022539; acetolactate synthase I/III small subunit: O6P43_000010.
Step 7: (S)-2-Aceto-2-hydroxybutanoate <=> (R)-3-Hydroxy-3-methyl-2-oxopentanoate (R05069, EC 1.1.1.86). Catalysed by ketol-acid reductoisomerase: O6P43_000814, O6P43_028902.
Step 8: (R)-3-Hydroxy-3-methyl-2-oxopentanoate <=> (R)-2,3-Dihydroxy-3-methylpentanoate. (R)-2,3-Dihydroxy-3-methylpentanoate + NADP+ <=> (R)-3-Hydroxy-3-methyl-2-oxopentanoate + NADPH + H+ (R05068, EC 1.1.1.86). Catalysed by ketol-acid reductoisomerase: O6P43_000814, O6P43_028902.
Step 9: (R)-2,3-Dihydroxy-3-methylpentanoate => (S)-3-Methyl-2-oxopentanoic acid. (R)-2,3-Dihydroxy-3-methylpentanoate <=> (S)-3-Methyl-2-oxopentanoic acid + H2O (R05070, EC 4.2.1.9). Catalysed by dihydroxy-acid dehydratase: O6P43_020255.
Step 10: (S)-3-Methyl-2-oxopentanoic acid => L-Isoleucine. L-Isoleucine + 2-Oxoglutarate <=> (S)-3-Methyl-2-oxopentanoic acid + L-Glutamate (R02199, EC 2.6.1.42). Catalysed by branched-chain amino acid aminotransferase: O6P43_033946, O6P43_024506, O6P43_019059, O6P43_019060, O6P43_012485, O6P43_031714.

Reaction sequence 2
Step 1: 3-Methyl-2-oxobutanoic acid + Acetyl-CoA => alpha-Isopropylmalate. alpha-Isopropylmalate + CoA <=> Acetyl-CoA + 3-Methyl-2-oxobutanoic acid + H2O (R01213, EC 2.3.3.13). Catalysed by 2-isopropylmalate synthase: O6P43_023688, O6P43_026750, O6P43_026751, O6P43_002505.
Step 2: alpha-Isopropylmalate <=> (2R,3S)-3-Isopropylmalate. alpha-Isopropylmalate <=> 2-Isopropylmaleate + H2O (R03968, EC 4.2.1.33). Catalysed by 3-isopropylmalate/(R)-2-methylmalate dehydratase large subunit: O6P43_005917, O6P43_005919; 3-isopropylmalate/(R)-2-methylmalate dehydratase small subunit: O6P43_034080, O6P43_024361. Then: (2R,3S)-3-Isopropylmalate <=> 2-Isopropylmaleate + H2O (R04001, EC 4.2.1.33). Catalysed by 3-isopropylmalate/(R)-2-methylmalate dehydratase large subunit: O6P43_005917, O6P43_005919; 3-isopropylmalate/(R)-2-methylmalate dehydratase small subunit: O6P43_034080, O6P43_024361.
Step 3: (2R,3S)-3-Isopropylmalate => 4-Methyl-2-oxopentanoate. (2R,3S)-3-Isopropylmalate + NAD+ <=> (2S)-2-Isopropyl-3-oxosuccinate + NADH + H+ (R04426, EC 1.1.1.85). Catalysed by 3-isopropylmalate dehydrogenase: O6P43_017974, O6P43_027927. Then: 4-Methyl-2-oxopentanoate + CO2 <=> (2S)-2-Isopropyl-3-oxosuccinate (R01652). Non-enzymatic.

Reaction sequence 3 (genes listed for only part of it)
Step 1: Pyruvate => (R)-2-Methylmalate. Reaction R07399. No gene is listed for this step.
Step 2: (R)-2-Methylmalate => 2-Methylmaleate. (R)-2-Methylmalate <=> 2-Methylmaleate + H2O (R03896, EC 4.2.1.35). Catalysed by 3-isopropylmalate/(R)-2-methylmalate dehydratase large subunit: O6P43_005917, O6P43_005919; 3-isopropylmalate/(R)-2-methylmalate dehydratase small subunit: O6P43_034080, O6P43_024361.
Step 3: 2-Methylmaleate => D-erythro-3-Methylmalate. 2-Methylmaleate + H2O <=> D-erythro-3-Methylmalate (R03898, EC 4.2.1.35). Catalysed by 3-isopropylmalate/(R)-2-methylmalate dehydratase large subunit: O6P43_005917, O6P43_005919; 3-isopropylmalate/(R)-2-methylmalate dehydratase small subunit: O6P43_034080, O6P43_024361.
Step 4: D-erythro-3-Methylmalate => 2-Oxobutanoate. 2-Oxobutanoate + CO2 + NADH + H+ <=> D-erythro-3-Methylmalate + NAD+ (R00994, EC 1.1.1.85). Catalysed by 3-isopropylmalate dehydrogenase: O6P43_017974, O6P43_027927.

Further reactions
  L-Threonine => 2-Oxobutanoate. L-Threonine <=> 2-Oxobutanoate + Ammonia (R00996, EC 4.3.1.19). Catalysed by threonine dehydratase: O6P43_009491, O6P43_000410, O6P43_000411, O6P43_005855.
  L-Leucine <=> 4-Methyl-2-oxopentanoate. L-Leucine + 2-Oxoglutarate <=> 4-Methyl-2-oxopentanoate + L-Glutamate (R01090, EC 2.6.1.42). Catalysed by branched-chain amino acid aminotransferase: O6P43_033946, O6P43_024506, O6P43_019059, O6P43_019060, O6P43_012485, O6P43_031714.

Name of this pathway: Valine, leucine and isoleucine biosynthesis - Quillaja saponaria (soapbark tree)
KEGG pathway qsa00290
Class: Metabolism > Amino acid metabolism

Modules complete in this genome
  Valine/isoleucine biosynthesis, pyruvate => valine / 2-oxobutanoate => isoleucine (M00019)
  Isoleucine biosynthesis, threonine => 2-oxobutanoate => isoleucine (M00570)
  Leucine biosynthesis, 2-oxoisovalerate => 2-oxoisocaproate (M00432)
